Porphyrin metabolism - Pyricularia pennisetigena
KEGG pathway ppei00860
Organism: Pyricularia pennisetigena (Eukaryotes > Fungi > Ascomycetes > Sordariomycetes)
Genes are placed on KEGG's reference pathway by orthology. The organism may not use every step.
Class: Metabolism > Metabolism of cofactors and vitamins

Porphyrins are a group of chemical compounds with the backbone ring structure consisting of four linked pyrrole units. Metal complexes of porphyrins, as well as those of corrinoids with the one-carbon shorter ring structure, play important biological roles. They include iron-containing heme, magnesium-containing chlorophyll, nickel-containing coenzyme F430 and cobalt-containing cobamide (such as vitamin B12 coenzyme) as shown in this map.

## Heme biosynthesis, animals and fungi, glycine => heme (module M00868, complete in this genome)
(1) Glycine => 5-Aminolevulinate. Succinyl-CoA + Glycine <=> 5-Aminolevulinate + CoA + CO2 (R00830, EC 2.3.1.37). Catalysed by 5-aminolevulinate synthase: PpBr36_06035.
(2) 5-Aminolevulinate => Porphobilinogen. 2 5-Aminolevulinate <=> Porphobilinogen + 2 H2O (R00036, EC 4.2.1.24). Catalysed by porphobilinogen synthase: PpBr36_07752.
(3) Porphobilinogen => Hydroxymethylbilane. 4 Porphobilinogen + H2O <=> Hydroxymethylbilane + 4 Ammonia (R00084, EC 2.5.1.61). Catalysed by hydroxymethylbilane synthase: PpBr36_03226.
(4) Hydroxymethylbilane => Uroporphyrinogen III. Hydroxymethylbilane <=> Uroporphyrinogen III + H2O (R03165, EC 4.2.1.75). Catalysed by uroporphyrinogen-III synthase: PpBr36_03089.
(5) Uroporphyrinogen III => Coproporphyrinogen III. Uroporphyrinogen III <=> Coproporphyrinogen III + 4 CO2 (R03197, EC 4.1.1.37). Catalysed by uroporphyrinogen decarboxylase: PpBr36_01142.
(6) Coproporphyrinogen III => Protoporphyrinogen IX. Coproporphyrinogen III + Oxygen <=> Protoporphyrinogen IX + 2 CO2 + 2 H2O (R03220, EC 1.3.3.3). Catalysed by coproporphyrinogen III oxidase: PpBr36_08079.
(7) Protoporphyrinogen IX => Protoporphyrin. Protoporphyrinogen IX + 3 Oxygen <=> Protoporphyrin + 3 Hydrogen peroxide (R03222, EC 1.3.3.4). Catalysed by protoporphyrinogen/coproporphyrinogen III oxidase: PpBr36_07696.
(8) Protoporphyrin => Heme. Protoporphyrin + Fe2+ <=> Heme + 2 H+ (R00310, EC 4.98.1.1). Catalysed by protoporphyrin/coproporphyrin ferrochelatase: PpBr36_01032.

## Heme biosynthesis, plants and bacteria, glutamate => heme (module M00121, partly present)
(1) L-Glutamate => L-Glutamyl-tRNA(Glu). tRNA(Glu) + L-Glutamate + ATP <=> L-Glutamyl-tRNA(Glu) + Diphosphate + AMP (R05578, EC 6.1.1.17). Catalysed by glutamyl-tRNA synthetase: PpBr36_02782.
(2) L-Glutamyl-tRNA(Glu) => (S)-4-Amino-5-oxopentanoate. Reaction R04109. No gene is listed for this step.
(3) (S)-4-Amino-5-oxopentanoate => 5-Aminolevulinate. 5-Aminolevulinate <=> (S)-4-Amino-5-oxopentanoate (R02272, EC 5.4.3.8). Catalysed by glutamate-1-semialdehyde 2,1-aminomutase: PpBr36_02880.
(4) 5-Aminolevulinate => Porphobilinogen. Reaction R00036 (PpBr36_07752), as in step 2 of module M00868.
(5) Porphobilinogen => Hydroxymethylbilane. Reaction R00084 (PpBr36_03226), as in step 3 of module M00868.
(6) Hydroxymethylbilane => Uroporphyrinogen III. Reaction R03165 (PpBr36_03089), as in step 4 of module M00868.
(7) Uroporphyrinogen III => Coproporphyrinogen III. Reaction R03197 (PpBr36_01142), as in step 5 of module M00868.
(8) Coproporphyrinogen III => Protoporphyrinogen IX. Reaction R03220 (PpBr36_08079), as in step 6 of module M00868.
(9) Protoporphyrinogen IX => Protoporphyrin. Reaction R03222 (PpBr36_07696), as in step 7 of module M00868.
(10) Protoporphyrin => Heme. Reaction R00310 (PpBr36_01032), as in step 8 of module M00868.

## Siroheme biosynthesis, glutamyl-tRNA => siroheme (module M00846, partly present)
(1) L-Glutamyl-tRNA(Glu) => (S)-4-Amino-5-oxopentanoate. Reaction R04109. No gene is listed for this step.
(2) (S)-4-Amino-5-oxopentanoate => 5-Aminolevulinate. Reaction R02272 (PpBr36_02880), as in step 3 of module M00121.
(3) 5-Aminolevulinate => Porphobilinogen. Reaction R00036 (PpBr36_07752), as in step 2 of module M00868.
(4) Porphobilinogen => Hydroxymethylbilane. Reaction R00084 (PpBr36_03226), as in step 3 of module M00868.
(5) Hydroxymethylbilane => Uroporphyrinogen III. Reaction R03165 (PpBr36_03089), as in step 4 of module M00868.
(6) Uroporphyrinogen III => Precorrin 2. 2 S-Adenosyl-L-methionine + Uroporphyrinogen III <=> 2 S-Adenosyl-L-homocysteine + Precorrin 2 (R03194, EC 2.1.1.107). Catalysed by uroporphyrin-III C-methyltransferase: PpBr36_09649.
(7) Precorrin 2 => Sirohydrochlorin. Precorrin 2 + NAD+ <=> Sirohydrochlorin + NADH + H+ (R03947, EC 1.3.1.76). Catalysed by precorrin-2 dehydrogenase / sirohydrochlorin ferrochelatase: PpBr36_04051.
(8) Sirohydrochlorin => Siroheme. Siroheme + 2 H+ <=> Fe2+ + Sirohydrochlorin (R02864, EC 4.99.1.4). Catalysed by precorrin-2 dehydrogenase / sirohydrochlorin ferrochelatase: PpBr36_04051.

## Heme biosynthesis, bacteria, glutamyl-tRNA => coproporphyrin III => heme (module M00926, partly present)
(1) L-Glutamyl-tRNA(Glu) => (S)-4-Amino-5-oxopentanoate. Reaction R04109. No gene is listed for this step.
(2) (S)-4-Amino-5-oxopentanoate => 5-Aminolevulinate. Reaction R02272 (PpBr36_02880), as in step 3 of module M00121.
(3) 5-Aminolevulinate => Porphobilinogen. Reaction R00036 (PpBr36_07752), as in step 2 of module M00868.
(4) Porphobilinogen => Hydroxymethylbilane. Reaction R00084 (PpBr36_03226), as in step 3 of module M00868.
(5) Hydroxymethylbilane => Uroporphyrinogen III. Reaction R03165 (PpBr36_03089), as in step 4 of module M00868.
(6) Uroporphyrinogen III => Coproporphyrinogen III. Reaction R03197 (PpBr36_01142), as in step 5 of module M00868.
(7) Coproporphyrinogen III => Coproporphyrin III. Coproporphyrinogen III + 3 Oxygen <=> Coproporphyrin III + 3 Hydrogen peroxide (R04178, EC 1.3.3.15). Catalysed by protoporphyrinogen/coproporphyrinogen III oxidase: PpBr36_07696.
(8) Coproporphyrin III => Fe-coproporphyrin III. Fe-coproporphyrin III + 2 H+ <=> Coproporphyrin III + Fe2+ (R11329, EC 4.99.1.9). Catalysed by protoporphyrin/coproporphyrin ferrochelatase: PpBr36_01032.
(9) Fe-coproporphyrin III => Heme. Reaction R11522. No gene is listed for this step.

## Further reactions
Uroporphyrinogen I => Coproporphyrinogen I. Uroporphyrinogen I <=> Coproporphyrinogen I + 4 CO2 (R04972, EC 4.1.1.37). Catalysed by uroporphyrinogen decarboxylase: PpBr36_01142.
Fe2+ => Fe3+. Oxygen + 4 Fe2+ + 4 H+ <=> 4 Fe3+ + 2 H2O (R00078, EC 1.16.3.1). Catalysed by frataxin: PpBr36_07016.
Bilirubin => Biliverdin. 2 Bilirubin + Oxygen <=> 2 Biliverdin + 2 H2O (R02394, EC 1.3.3.5). Catalysed by bilirubin oxidase: PpBr36_01476, PpBr36_05471.
Heme => Cytochrome c. Cytochrome c <=> Apocytochrome c + Heme (R02480, EC 4.4.1.17). Catalysed by cytochrome c heme-lyase: PpBr36_05092, PpBr36_10149.
Heme => Heme O. Heme + H2O + trans,trans-Farnesyl diphosphate <=> Heme O + Diphosphate (R07411, EC 2.5.1.141). Catalysed by heme o synthase: PpBr36_02769.
Heme O => Heme A. Heme O + H2O + 2 Acceptor <=> Heme A + 2 Reduced acceptor (R07412, EC 1.17.99.9). Catalysed by heme a synthase: PpBr36_03339.

## Modules complete in this genome
Heme biosynthesis, animals and fungi, glycine => heme (M00868)
